Organism: Enterobacillus tribolii. Proteins placed by automatic annotation (unreviewed entries).

Member: galactokinase (EC 2.7.1.6). Genes: galK (C8D90_10888, A0A370QI98)
  alpha-D-galactose + ATP = alpha-D-galactose 1-phosphate + ADP + H(+) [RHEA:13553]
Member: UDP-glucose--hexose-1-phosphate uridylyltransferase (EC 2.7.7.12). Genes: C8D90_10887 (A0A370QHM7)
  alpha-D-galactose 1-phosphate + UDP-alpha-D-glucose = alpha-D-glucose 1-phosphate + UDP-alpha-D-galactose [RHEA:13989]
Member: UDP-glucose 4-epimerase (EC 5.1.3.2). Genes: C8D90_10886 (A0A370QHK0)
  UDP-alpha-D-glucose = UDP-alpha-D-galactose [RHEA:22168]

Pathway: galactose metabolism (carbohydrate metabolism) in Enterobacillus tribolii.
